# Aminobenzoate degradation - Vibrio cholerae O1 O395
KEGG pathway vco00627
Organism: Vibrio cholerae O1 O395 (Prokaryotes > Bacteria > other Gammaproteobacteria > Vibrio)
Genes are placed on KEGG's reference pathway by orthology. The organism may not use every step.
Class: Metabolism > Xenobiotics biodegradation and metabolism

Reactions
- Benzoyl phosphate => Benzoate. Benzoyl phosphate + H2O <=> Benzoate + Orthophosphate (R01421, EC 3.6.1.7). Catalysed by acylphosphatase: VC0395_A0969.
- Phenol => 4-Hydroxybenzoate. 4-Hydroxybenzoate <=> Phenol + CO2 (R01238, EC 4.1.1.61). Catalysed by flavin prenyltransferase: ubiX (VC0395_A2120).
